Organism: Variimorphobacter saccharofermentans. Proteins placed by automatic annotation (unreviewed entries).

Member: tRNA-guanosine(34) preQ1 transglycosylase (EC 2.4.2.29). Genes: tgt (H0486_14610, A0A839K3B6)
  7-aminomethyl-7-carbaguanine + guanosine(34) in tRNA = 7-aminomethyl-7-carbaguanosine(34) in tRNA + guanine [RHEA:24104]
Member: S-adenosylmethionine:tRNA ribosyltransferase-isomerase (EC 2.4.99.17). Genes: queA (H0486_05675, A0A839JXG4)
  7-aminomethyl-7-carbaguanosine(34) in tRNA + S-adenosyl-L-methionine = epoxyqueuosine(34) in tRNA + adenine + L-methionine + 2 H(+) [RHEA:32155]
Member: epoxyqueuosine reductase (EC 1.17.99.6). Genes: queH (H0486_03500, A0A839JZ65)
  epoxyqueuosine(34) in tRNA + AH2 = queuosine(34) in tRNA + A + H2O [RHEA:32159]

Pathway: tRNA-queuosine biosynthesis (trna modification) in Variimorphobacter saccharofermentans.
